Organism: Quercus lobata
Source: MapMan bin assignment (PLAZA 5.0)

Genes assigned to this bin (2):
- LOC115992503 (26S proteasome non-ATPase regulatory subunit 8 homolog A-like)
- RPN12A (regulatory particle non-ATPase 12A)

MapMan bin: Protein homeostasis > ubiquitin-proteasome system > 26S proteasome > 19S regulatory particle > non-ATPase components > regulatory component RPN12
Identifier: 19.2.5.2.2.11
Parent bin: Protein homeostasis > ubiquitin-proteasome system > 26S proteasome > 19S regulatory particle > non-ATPase components
